# Lipid metabolism > sphingolipid biosynthesis > glycosylinositol phosphorylceramide (GIPC) biosynthesis > GIPC N-acetylglucosamine transferase (GINT1)

Organism: Digitaria exilis
Source: MapMan bin assignment (PLAZA 5.0)

Genes assigned to this bin (4):
Dexi3A01G0017750, Dexi3B01G0018160, Dexi9A01G0013090, Dexi9B01G0015360

Identifier: 5.4.14.4
Parent bin: Lipid metabolism > sphingolipid biosynthesis > glycosylinositol phosphorylceramide (GIPC) biosynthesis
